Glycolysis in Algisphaera agarilytica

Class: Carbohydrate degradation. Proteins placed by automatic annotation (unreviewed entries).

Sub-pathway: D-glyceraldehyde 3-phosphate and glycerone phosphate from D-glucose
Step 2 of 4: glucose-6-phosphate isomerase (EC 5.3.1.9). Genes: pgi (HNQ40_002637, A0A7X0LLN8)
  alpha-D-glucose 6-phosphate = beta-D-fructose 6-phosphate [RHEA:11816]
Step 3 of 4: diphosphate--fructose-6-phosphate 1-phosphotransferase (EC 2.7.1.90). Genes: pfp (HNQ40_001649, A0A7X0LLC5)
  beta-D-fructose 6-phosphate + diphosphate = beta-D-fructose 1,6-bisphosphate + phosphate + H(+) [RHEA:13613]
Step 3 of 4: 6-phosphofructokinase (EC 2.7.1.11). Genes: pfkA (HNQ40_002806, A0A7X0H816)
  beta-D-fructose 6-phosphate + ATP = beta-D-fructose 1,6-bisphosphate + ADP + H(+) [RHEA:16109]
Step 4 of 4: fructose-bisphosphate aldolase (EC 4.1.2.13). Genes: HNQ40_002917 (A0A7X0H8B7)
  beta-D-fructose 1,6-bisphosphate = D-glyceraldehyde 3-phosphate + dihydroxyacetone phosphate [RHEA:14729]

Sub-pathway: D-glyceraldehyde 3-phosphate from glycerone phosphate
Step 1 of 1: triose-phosphate isomerase (EC 5.3.1.1). Genes: tpiA (HNQ40_001862, A0A7X0H8H4)
  D-glyceraldehyde 3-phosphate = dihydroxyacetone phosphate [RHEA:18585]

Sub-pathway: pyruvate from D-glyceraldehyde 3-phosphate
Step 2 of 5: phosphoglycerate kinase (EC 2.7.2.3). Genes: pgk (HNQ40_001273, A0A7X0LK24)
  (2R)-3-phosphoglycerate + ATP = (2R)-3-phospho-glyceroyl phosphate + ADP [RHEA:14801]
Step 3 of 5: phosphoglycerate mutase (2,3-diphosphoglycerate-dependent) (EC 5.4.2.11); phosphoglycerate mutase (2,3-diphosphoglycerate-independent) (EC 5.4.2.12). Genes: gpmI (HNQ40_000894, A0A7X0H4S4)
  (2R)-2-phosphoglycerate = (2R)-3-phosphoglycerate [RHEA:15901]
Step 4 of 5: phosphopyruvate hydratase (EC 4.2.1.11). Genes: eno (HNQ40_003087, A0A7X0LM49)
  (2R)-2-phosphoglycerate = phosphoenolpyruvate + H2O [RHEA:10164]
Step 5 of 5: pyruvate kinase (EC 2.7.1.40). Genes: HNQ40_001384 (A0A7X0H5B9)
  pyruvate + ATP = phosphoenolpyruvate + ADP + H(+) [RHEA:18157]
